A KEGG organism pathway
Organism: Lentilactobacillus kefiri (Prokaryotes > Bacteria > Bacilli > Lentilactobacillus)
Genes are placed on KEGG's reference pathway by orthology. The organism may not use every step.

## Reaction sequence 1 (genes listed for only part of it)
1. L-Aspartate => Iminoaspartate. Reaction R00481 or R07410 or R07407. No gene is listed for this step.
2. Iminoaspartate => Quinolinate. Reaction R04292. No gene is listed for this step.
3. Quinolinate => Nicotinate D-ribonucleotide. Nicotinate D-ribonucleotide + Diphosphate + CO2 <=> Quinolinate + 5-Phospho-alpha-D-ribose 1-diphosphate (R03348, EC 2.4.2.19). Catalysed by nicotinate-nucleotide pyrophosphorylase (carboxylating): nadC (DNL43_05670).
4. Nicotinate D-ribonucleotide <=> Deamino-NAD+. ATP + Nicotinate D-ribonucleotide <=> Diphosphate + Deamino-NAD+ (R03005, EC 2.7.7.18). Catalysed by nicotinate-nucleotide adenylyltransferase: nadD (DNL43_10470).
5. Deamino-NAD+ => NAD+. ATP + Deamino-NAD+ + Ammonia <=> AMP + Diphosphate + NAD+ (R00189, EC 6.3.1.5). Catalysed by NAD+ synthase: DNL43_11595.

## Further reactions
Succinate semialdehyde => Succinate. Succinate semialdehyde + NAD+ + H2O <=> Succinate + NADH + H+ (R00713, EC 1.2.1.16). Catalysed by succinate-semialdehyde dehydrogenase / glutarate-semialdehyde dehydrogenase: DNL43_03475.
Succinate semialdehyde => Succinate. Succinate semialdehyde + NADP+ + H2O <=> Succinate + NADPH + H+ (R00714, EC 1.2.1.16, 1.2.1.79). Catalysed by succinate-semialdehyde dehydrogenase / glutarate-semialdehyde dehydrogenase: DNL43_03475.
Nicotinate D-ribonucleotide <=> Nicotinate. Nicotinate D-ribonucleotide + Diphosphate + ADP + Orthophosphate <=> Nicotinate + 5-Phospho-alpha-D-ribose 1-diphosphate + ATP + H2O + H+ (R01724, EC 6.3.4.21). Catalysed by nicotinate phosphoribosyltransferase: DNL43_02370, DNL43_11600.
Nicotinate D-ribonucleotide => Nicotinate D-ribonucleoside. Nicotinate D-ribonucleotide + H2O <=> Nicotinate D-ribonucleoside + Orthophosphate (R03346, EC 3.1.3.5). Catalysed by 5'-nucleotidase: DNL43_05550.
Nicotinate D-ribonucleoside <=> Nicotinate. Nicotinate D-ribonucleoside + Orthophosphate <=> Nicotinate + alpha-D-Ribose 1-phosphate + H+ (R02295, EC 2.4.2.1). Catalysed by purine-nucleoside phosphorylase: deoD (DNL43_00815).
Nicotinamide D-ribonucleotide <=> NAD+. ATP + Nicotinamide D-ribonucleotide <=> Diphosphate + NAD+ (R00137, EC 2.7.7.18). Catalysed by nicotinate-nucleotide adenylyltransferase: nadD.
NAD+ => NADP+. ATP + NAD+ <=> ADP + NADP+ (R00104, EC 2.7.1.23). Catalysed by NAD+ kinase: DNL43_01825.
NAD+ => Nicotinamide. NAD+ + Histone N6-acetyl-L-lysine + H2O <=> Nicotinamide + Histone-L-lysine + O-Acetyl-ADP-ribose + H+ (R10633, EC 2.3.1.286). Catalysed by NAD-dependent protein deacetylase/lipoamidase: DNL43_00440.
NAD+ => Nicotinamide. NAD+ + Protein N6-acetyl-L-lysine + H2O <=> Nicotinamide + Protein lysine + O-Acetyl-ADP-ribose + H+ (R10634, EC 2.3.1.286). Catalysed by NAD-dependent protein deacetylase/lipoamidase: DNL43_00440.
Nicotinamide D-ribonucleotide => Nicotinate D-ribonucleotide. Nicotinamide D-ribonucleotide + H2O <=> Nicotinate D-ribonucleotide + Ammonia (R02322, EC 3.5.1.42). Catalysed by nicotinamide-nucleotide amidase: DNL43_09040.
Nicotinamide D-ribonucleotide => Nicotinamide-beta-riboside. Nicotinamide D-ribonucleotide + H2O <=> Nicotinamide-beta-riboside + Orthophosphate (R02323, EC 3.1.3.5). Catalysed by 5'-nucleotidase: DNL43_05550.
Nicotinamide-beta-riboside <=> Nicotinamide. Nicotinamide-beta-riboside + Orthophosphate <=> Nicotinamide + alpha-D-Ribose 1-phosphate (R02294, EC 2.4.2.1). Catalysed by purine-nucleoside phosphorylase: deoD.

This pathway is Nicotinate and nicotinamide metabolism - Lentilactobacillus kefiri.
KEGG pathway lkf00760
Class: Metabolism > Metabolism of cofactors and vitamins
